DTDP-L-rhamnose biosynthesis in Pelolinea submarina

Class: Carbohydrate biosynthesis. Proteins placed by automatic annotation (unreviewed entries).

Other members. Genes: DFR64_1988 (A0A347ZNY2), DFR64_2336 (A0A3E0A893)
